# Benzoate degradation - Limosilactobacillus pontis
KEGG pathway lpon00362
Organism: Limosilactobacillus pontis (Prokaryotes > Bacteria > Bacilli > Limosilactobacillus)
The steps and any description are KEGG's general ones. This genome's genes are matched to them by orthology.
Class: Metabolism > Xenobiotics biodegradation and metabolism

[Reactions]
  2-Hydroxymuconate <=> gamma-Oxalocrotonate (R03966, EC 5.3.2.6). Catalysed by 4-oxalocrotonate tautomerase: LP475_05230.
  2-Carboxy-2,5-dihydro-5-oxofuran-2-acetate <=> 2-Oxo-2,3-dihydrofuran-5-acetate. 2-Carboxy-2,5-dihydro-5-oxofuran-2-acetate <=> 2-Oxo-2,3-dihydrofuran-5-acetate + CO2 (R03470, EC 4.1.1.44). Catalysed by 4-carboxymuconolactone decarboxylase: LP475_04435.
  (S)-3-Hydroxybutanoyl-CoA => Acetoacetyl-CoA. (S)-3-Hydroxybutanoyl-CoA + NADP+ <=> Acetoacetyl-CoA + NADPH + H+ (R01976, EC 1.1.1.157). Catalysed by 3-hydroxybutyryl-CoA dehydrogenase: LP475_00445.
  Acetoacetyl-CoA => Acetyl-CoA. 2 Acetyl-CoA <=> CoA + Acetoacetyl-CoA (R00238, EC 2.3.1.9). Catalysed by acetyl-CoA C-acetyltransferase: LP475_00240.
